Organism: Neoaquamicrobium microcysteis. Proteins placed by automatic annotation (unreviewed entries).

Sub-pathway: adenosylcobalamin from cob(II)yrinate a,c-diamide
Step 2 of 7: corrinoid adenosyltransferase (EC 2.5.1.17). Genes: FY036_03905 (A0A5D4H1Q2)
  2 cob(II)yrinate a,c diamide + reduced [electron-transfer flavoprotein] + 2 ATP = 2 adenosylcob(III)yrinate a,c-diamide + 2 triphosphate + oxidized [electron-transfer flavoprotein] + 3 H(+) [RHEA:11528]
  2 cob(II)alamin + reduced [electron-transfer flavoprotein] + 2 ATP = 2 adenosylcob(III)alamin + 2 triphosphate + oxidized [electron-transfer flavoprotein] + 3 H(+) [RHEA:28671]
Step 5 of 7: adenosylcobinamide-phosphate guanylyltransferase (EC 2.7.7.62); adenosylcobinamide kinase (EC 2.7.1.156). Genes: cobU (FY036_11945, A0A5D4GXD5)
  adenosylcob(III)inamide phosphate + GTP + H(+) = adenosylcob(III)inamide-GDP + diphosphate [RHEA:22712]
  adenosylcob(III)inamide + GTP = adenosylcob(III)inamide phosphate + GDP + H(+) [RHEA:15765]
  adenosylcob(III)inamide + ATP = adenosylcob(III)inamide phosphate + ADP + H(+) [RHEA:15769]
Step 7 of 7: adenosylcobinamide-GDP ribazoletransferase (EC 2.7.8.26). Genes: cobS (FY036_11940, A0A5D4GWV2)
  alpha-ribazole 5'-phosphate + adenosylcob(III)inamide-GDP = adenosylcob(III)alamin 5'-phosphate + GMP + H(+) [RHEA:23560]
  alpha-ribazole + adenosylcob(III)inamide-GDP = adenosylcob(III)alamin + GMP + H(+) [RHEA:16049]

Not placed at a step:
Other members. Genes: cobD (FY036_11950, A0A5D4GWY9), cobQ (FY036_11585, A0A5D4GX42)

Pathway: adenosylcobalamin biosynthesis (cofactor biosynthesis) in Neoaquamicrobium microcysteis.
